DNA replication in Exophiala xenobiotica

Class: Genetic information processing. Proteins placed by automatic annotation (unreviewed entries).

Member: ribonucleoside-diphosphate reductase (EC 1.17.4.1). Genes: PV05_08240 (A0A0D2ED61)
  a 2'-deoxyribonucleoside 5'-diphosphate + [thioredoxin]-disulfide + H2O = a ribonucleoside 5'-diphosphate + [thioredoxin]-dithiol [RHEA:23252]
